A KEGG organism pathway
Organism: Myroides odoratimimus (Prokaryotes > Bacteria > Bacteroidota > Myroides)
Genes are placed on KEGG's reference pathway by orthology. The organism may not use every step.

[Reactions]
  Tetracycline => 11a-Hydroxytetracycline. Tetracycline + NADPH + H+ + Oxygen <=> 11a-Hydroxytetracycline + NADP+ + H2O (R11449, EC 1.14.13.231). Catalysed by tetracycline 11a-monooxygenase, tetracycline resistance protein: AS202_10870, AS202_15215, AS202_20005.
  Oxytetracycline => 11a-Hydroxyoxytetracycline. Oxytetracycline + NADPH + H+ + Oxygen <=> 11a-Hydroxyoxytetracycline + NADP+ + H2O (R11525, EC 1.14.13.231). Catalysed by tetracycline 11a-monooxygenase, tetracycline resistance protein: AS202_10870, AS202_15215, AS202_20005.
  Chlortetracycline => 11a-Hydroxy-7-chlortetracycline. Chlortetracycline + NADPH + H+ + Oxygen <=> 11a-Hydroxy-7-chlortetracycline + NADP+ + H2O (R11526, EC 1.14.13.231). Catalysed by tetracycline 11a-monooxygenase, tetracycline resistance protein: AS202_10870, AS202_15215, AS202_20005.

Name of this pathway: Tetracycline biosynthesis - Myroides odoratimimus
KEGG pathway mod00253
Class: Metabolism > Metabolism of terpenoids and polyketides
